augustus_masked-scaffold190-abinit-gene-2.1 targets
Eragrostis tef, PlantRegMap

Method: promoter motif matches that lie in conserved elements or pass the FunTFBS conservation filter

Targets with a functional binding site (FunTFBS) (9):
augustus_masked-scaffold1091-abinit-gene-0.10 maker-scaffold11438-snap-gene-0.29 maker-scaffold1152-snap-gene-0.35 maker-scaffold1252-snap-gene-0.26 maker-scaffold5530-snap-gene-0.34 maker-scaffold5831-augustus-gene-0.34 maker-scaffold6023-snap-gene-1.41 maker-scaffold883-snap-gene-4.55 maker-scaffold9896-snap-gene-0.37

Targets with a motif in a conserved element (37):
snap_masked-scaffold4124-abinit-gene-0.8 augustus_masked-scaffold1962-abinit-gene-0.10 maker-scaffold2811-snap-gene-0.32 maker-scaffold3813-augustus-gene-0.32 maker-scaffold4353-snap-gene-0.37 snap_masked-scaffold7796-abinit-gene-0.7 snap_masked-scaffold6983-abinit-gene-0.4 maker-scaffold9096-augustus-gene-0.12 augustus_masked-scaffold620-abinit-gene-0.3 maker-scaffold4342-snap-gene-2.18 maker-scaffold1489-augustus-gene-0.35 maker-scaffold8462-snap-gene-1.34 maker-scaffold6988-snap-gene-0.43 maker-scaffold10135-snap-gene-0.10 maker-scaffold5792-augustus-gene-1.21 maker-scaffold3265-snap-gene-1.29 snap_masked-scaffold2759-abinit-gene-0.9 augustus_masked-scaffold2636-abinit-gene-0.8 maker-scaffold18165-snap-gene-0.6 maker-scaffold4335-augustus-gene-0.9 maker-scaffold399-augustus-gene-1.24 maker-scaffold1441-snap-gene-0.35 maker-scaffold2510-augustus-gene-0.31 maker-scaffold11034-augustus-gene-0.33 maker-scaffold2224-augustus-gene-2.29
snap_masked-scaffold7614-abinit-gene-0.8 maker-scaffold5373-snap-gene-0.35 maker-scaffold12424-augustus-gene-0.13 maker-scaffold271-snap-gene-3.46 maker-scaffold1513-augustus-gene-0.31 augustus_masked-scaffold6549-abinit-gene-0.4 maker-scaffold6305-snap-gene-0.6 maker-scaffold8789-snap-gene-0.6 maker-scaffold5751-augustus-gene-0.37 maker-scaffold5751-augustus-gene-0.38 maker-scaffold4599-snap-gene-0.57 maker-scaffold115-snap-gene-2.40
